Biotin biosynthesis in Phytophthora infestans

Class: Cofactor biosynthesis. Proteins placed by automatic annotation (unreviewed entries).

Other members. Genes: GN244_ATG09178 (A0A833SUE1), GN244_ATG07396 (A0A833SXT6)
